UMP biosynthesis via de novo pathway in Leptotrombidium deliense

Class: Pyrimidine metabolism. Proteins placed by automatic annotation (unreviewed entries).

Sub-pathway: (S)-dihydroorotate from bicarbonate
Step 2 of 3: aspartate carbamoyltransferase (EC 2.1.3.2). Genes: B4U80_07232 (A0A443SM66)
  carbamoyl phosphate + L-aspartate = N-carbamoyl-L-aspartate + phosphate + H(+) [RHEA:20013]

Sub-pathway: orotate from (S)-dihydroorotate (quinone route)
Step 1 of 1: dihydroorotate dehydrogenase (quinone) (EC 1.3.5.2). Genes: B4U80_08835 (A0A443SQB3)
  (S)-dihydroorotate + a quinone = orotate + a quinol [RHEA:30187]

Not placed at a step:
Other members. Genes: B4U80_08148 (A0A443SF41)
